Isopentenyl diphosphate biosynthesis via DXP pathway in Pantoea alhagi

Class: Isoprenoid biosynthesis. Proteins placed by automatic annotation (unreviewed entries).

Sub-pathway: isopentenyl diphosphate from 1-deoxy-D-xylulose 5-phosphate
Step 1 of 6: 1-deoxy-D-xylulose-5-phosphate reductoisomerase (EC 1.1.1.267). Genes: dxr (B1H58_03055, A0A1W6B1Y0)
  2-C-methyl-D-erythritol 4-phosphate + NADP(+) = 1-deoxy-D-xylulose 5-phosphate + NADPH + H(+) [RHEA:13717]
Step 2 of 6: 2-C-methyl-D-erythritol 4-phosphate cytidylyltransferase (EC 2.7.7.60). Genes: ispD (B1H58_11585, A0A1W6B6D3)
  2-C-methyl-D-erythritol 4-phosphate + CTP + H(+) = 4-CDP-2-C-methyl-D-erythritol + diphosphate [RHEA:13429]
Step 3 of 6: 4-(cytidine 5'-diphospho)-2-C-methyl-D-erythritol kinase (EC 2.7.1.148). Genes: ispE (B1H58_18600, A0A1W6B9U4)
  4-CDP-2-C-methyl-D-erythritol + ATP = 4-CDP-2-C-methyl-D-erythritol 2-phosphate + ADP + H(+) [RHEA:18437]
Step 4 of 6: 2-C-methyl-D-erythritol 2,4-cyclodiphosphate synthase (EC 4.6.1.12). Genes: ispF (B1H58_11590, A0A1W6B675)
  4-CDP-2-C-methyl-D-erythritol 2-phosphate = 2-C-methyl-D-erythritol 2,4-cyclic diphosphate + CMP [RHEA:23864]
Step 5 of 6: (E)-4-hydroxy-3-methylbut-2-enyl-diphosphate synthase (flavodoxin) (EC 1.17.7.3). Genes: ispG (B1H58_12520, A0A1W6B6Q4)
  (2E)-4-hydroxy-3-methylbut-2-enyl diphosphate + oxidized [flavodoxin] + H2O + 2 H(+) = 2-C-methyl-D-erythritol 2,4-cyclic diphosphate + reduced [flavodoxin] [RHEA:43604]
Step 6 of 6: 4-hydroxy-3-methylbut-2-enyl diphosphate reductase (EC 1.17.7.4). Genes: ispH (B1H58_03740, A0A1W6B2A4)
  isopentenyl diphosphate + 2 oxidized [2Fe-2S]-[ferredoxin] + H2O = (2E)-4-hydroxy-3-methylbut-2-enyl diphosphate + 2 reduced [2Fe-2S]-[ferredoxin] + 2 H(+) [RHEA:24488]
  dimethylallyl diphosphate + 2 oxidized [2Fe-2S]-[ferredoxin] + H2O = (2E)-4-hydroxy-3-methylbut-2-enyl diphosphate + 2 reduced [2Fe-2S]-[ferredoxin] + 2 H(+) [RHEA:24825]
